Organism: Nocardia tenerifensis. Proteins placed by automatic annotation (unreviewed entries).

Member: glucosamine-1-phosphate N-acetyltransferase (EC 2.3.1.157); UDP-N-acetylglucosamine diphosphorylase (EC 2.7.7.23). Genes: glmU (DFR70_102279, A0A318KJM1)
  alpha-D-glucosamine 1-phosphate + acetyl-CoA = N-acetyl-alpha-D-glucosamine 1-phosphate + CoA + H(+) [RHEA:13725]
  N-acetyl-alpha-D-glucosamine 1-phosphate + UTP + H(+) = UDP-N-acetyl-alpha-D-glucosamine + diphosphate [RHEA:13509]

Pathway: LPS lipid A biosynthesis (bacterial outer membrane biogenesis) in Nocardia tenerifensis.
